Pathway: Cyanoamino acid metabolism - Thermus aquaticus
KEGG pathway taq00460
Organism: Thermus aquaticus (Prokaryotes > Bacteria > Deinococcota > Thermus)
The steps and any description are KEGG's general ones. This genome's genes are matched to them by orthology.
Class: Metabolism > Metabolism of other amino acids

Reactions:
  3-Cyano-L-alanine => gamma-Glutamyl-beta-cyanoalanine. 3-Cyano-L-alanine + L-Glutamate <=> gamma-Glutamyl-beta-cyanoalanine + H2O (R03970, EC 2.3.2.2). Catalysed by gamma-glutamyltranspeptidase / glutathione hydrolase: TO73_1263.
  3-Aminopropiononitrile => gamma-Glutamyl-beta-aminopropiononitrile. 3-Aminopropiononitrile + L-Glutamate <=> gamma-Glutamyl-beta-aminopropiononitrile + H2O (R03971, EC 2.3.2.2). Catalysed by gamma-glutamyltranspeptidase / glutathione hydrolase: TO73_1263.
  Glycine <=> L-Serine. 5,10-Methylenetetrahydrofolate + Glycine + H2O <=> Tetrahydrofolate + L-Serine (R00945, EC 2.1.2.1). Catalysed by glycine hydroxymethyltransferase: TO73_0437.
